Fatty acid activation in Empedobacter brevis NBRC 14943 ATCC 43319
Subsystem of EMBL GEMs Empedobacter brevis NBRC 14943 ATCC 43319, a genome-scale metabolic model of Empedobacter brevis NBRC 14943 ATCC 43319. It holds 3 reactions and 4 genes.
The model file names no subsystems; reactions are grouped by the subsystem or pathway that their identifiers have in BiGG, VMH, KEGG or MetaCyc, so a group may be only a fragment of its pathway.

1. Fatty acid  CoA ligase  hexadecanoate (FACOAL160), EC 6.2.1.3
   ATP + CoA + Hexadecanoate (n-C16:0) → AMP + Palmitoyl-CoA (n-C16:0CoA) + Diphosphate  (cytosol)
   Genes: H277_RS0100145 or H277_RS0101280 or H277_RS0112580 or H277_RS0115505

2. Fatty acid  CoA ligase  hexadecenoate (FACOAL161)
   ATP + CoA + Hexadecenoate (n-C16:1) → AMP + Hexadecenoyl-CoA (n-C16:1CoA) + Diphosphate  (cytosol)
   Genes: H277_RS0112580 or H277_RS0115505

3. Fatty acid  CoA ligase  octadecenoate (FACOAL181)
   ATP + CoA + Octadecenoate (n-C18:1) → AMP + Octadecenoyl-CoA (n-C18:1CoA) + Diphosphate  (cytosol)
   Genes: H277_RS0112580 or H277_RS0115505